Glycine, serine and threonine metabolism - Sodalis endosymbiont of Henestaris halophilus
KEGG pathway seny00260
Organism: Sodalis endosymbiont of Henestaris halophilus (Prokaryotes > Bacteria > Enterobacteria > Sodalis)
Projected from a reference pathway through KEGG orthologs, so not all of it need apply to this organism.
Only part of this genome's gene assignments is listed here.
Class: Metabolism > Amino acid metabolism

## Threonine biosynthesis, aspartate => homoserine => threonine (module M00018, partly present)
1. L-Aspartate => 4-Phospho-L-aspartate. ATP + L-Aspartate <=> ADP + 4-Phospho-L-aspartate (R00480, EC 2.7.2.4). Catalysed by bifunctional aspartokinase / homoserine dehydrogenase 1: thrA (HBA_0310).
2. 4-Phospho-L-aspartate => L-Aspartate 4-semialdehyde. L-Aspartate 4-semialdehyde + Orthophosphate + NADP+ <=> 4-Phospho-L-aspartate + NADPH + H+ (R02291, EC 1.2.1.11). Catalysed by aspartate-semialdehyde dehydrogenase: asd (HBA_0121).
3. L-Aspartate 4-semialdehyde <=> L-Homoserine. L-Homoserine + NAD+ <=> L-Aspartate 4-semialdehyde + NADH + H+ (R01773, EC 1.1.1.3). Catalysed by bifunctional aspartokinase / homoserine dehydrogenase 1: thrA. Alternatively: L-Homoserine + NADP+ <=> L-Aspartate 4-semialdehyde + NADPH + H+ (R01775, EC 1.1.1.3). Catalysed by bifunctional aspartokinase / homoserine dehydrogenase 1: thrA.
4. L-Homoserine => O-Phospho-L-homoserine. Reaction R01771.
5. O-Phospho-L-homoserine => L-Threonine. Reaction R01466.

## Further reactions
- Glycine <=> L-Serine. 5,10-Methylenetetrahydrofolate + Glycine + H2O <=> Tetrahydrofolate + L-Serine (R00945, EC 2.1.2.1). Catalysed by glycine hydroxymethyltransferase: glyA (HBA_0704).
- 3-Phosphonooxypyruvate <=> O-Phospho-L-serine. O-Phospho-L-serine + 2-Oxoglutarate <=> 3-Phosphonooxypyruvate + L-Glutamate (R04173, EC 2.6.1.52). Catalysed by phosphoserine aminotransferase: serC (HBA_0923).
- Dihydrolipoylprotein => Lipoylprotein. Dihydrolipoylprotein + NAD+ <=> Lipoylprotein + NADH + H+ (R03815, EC 1.8.1.4). Catalysed by dihydrolipoyl dehydrogenase: lpdA (HBA_0681).
- L-Serine => Phosphatidylserine. CDP-diacylglycerol + L-Serine <=> CMP + Phosphatidylserine (R01800, EC 2.7.8.8). Catalysed by CDP-diacylglycerol---serine O-phosphatidyltransferase: pssA (HBA_0852).
- 2-Phospho-D-glycerate <=> 3-Phospho-D-glycerate (R01518, EC 5.4.2.11). Catalysed by 2,3-bisphosphoglycerate-dependent phosphoglycerate mutase: gpmA (HBA_0879).
